# beta-Alanine metabolism - Kitasatospora purpeofusca
KEGG pathway kpur00410
Organism: Kitasatospora purpeofusca (Prokaryotes > Bacteria > Actinomycetota > Kitasatospora)
Projected from a reference pathway through KEGG orthologs, so not all of it need apply to this organism.
Only part of this genome's gene assignments is listed here.
Class: Metabolism > Metabolism of other amino acids

[Reactions]
  beta-Alanine <=> 3-Oxopropanoate. beta-Alanine + 2-Oxoglutarate <=> 3-Oxopropanoate + L-Glutamate (R00908, EC 2.6.1.19). Catalysed by 4-aminobutyrate aminotransferase / (S)-3-amino-2-methylpropionate transaminase / 5-aminovalerate transaminase: gabT (ACFCLZ_13900).
  beta-Alanine => Pantothenate. ATP + (R)-Pantoate + beta-Alanine <=> AMP + Diphosphate + Pantothenate (R02473, EC 6.3.2.1). Catalysed by pantoate--beta-alanine ligase: panC (ACFCLZ_21740).
  L-Aspartate => beta-Alanine. L-Aspartate <=> beta-Alanine + CO2 (R00489, EC 4.1.1.11). Catalysed by aspartate 1-decarboxylase: panD (ACFCLZ_21735).
  5,6-Dihydrouracil <=> 3-Ureidopropionate. 5,6-Dihydrouracil + H2O <=> 3-Ureidopropionate (R02269, EC 3.5.2.2). Catalysed by dihydropyrimidinase: hydA (ACFCLZ_30400).
  3-Aminopropanal => beta-Alanine. 3-Aminopropanal + NAD+ + H2O <=> beta-Alanine + NADH + H+ (R00904, EC 1.2.1.3). Catalysed by aldehyde dehydrogenase (NAD+): ACFCLZ_10960, ACFCLZ_23565, ACFCLZ_31615.
  4-Aminobutyraldehyde => 4-Aminobutanoate. 4-Aminobutyraldehyde + NAD+ + H2O <=> 4-Aminobutanoate + NADH + H+ (R02549, EC 1.2.1.3). Catalysed by aldehyde dehydrogenase (NAD+): ACFCLZ_10960, ACFCLZ_23565, ACFCLZ_31615.
